O-Antigen nucleotide sugar biosynthesis - Ornithinimicrobium pulveris Y1847
KEGG pathway opu00541
Organism: Ornithinimicrobium pulveris Y1847
Genes are placed on KEGG's reference pathway by orthology. The organism may not use every step.
Only part of this genome's gene assignments is listed here.
Class: Metabolism > Glycan biosynthesis and metabolism

Reactions
- N-Acetyl-alpha-D-glucosamine 1-phosphate => UDP-N-acetyl-alpha-D-glucosamine. UTP + N-Acetyl-alpha-D-glucosamine 1-phosphate <=> Diphosphate + UDP-N-acetyl-alpha-D-glucosamine (R00416, EC 2.7.7.23). Catalysed by bifunctional UDP-N-acetylglucosamine pyrophosphorylase / glucosamine-1-phosphate N-acetyltransferase: glmU (ACQBAT_03045).
